Ethanolamine degradation in Geopseudomonas sagittaria

Class: Amine and polyamine degradation. Proteins placed by automatic annotation (unreviewed entries).

Member: ethanolamine ammonia-lyase (EC 4.3.1.7). Genes: eutC (SAMN05216229_11785, A0A1I5XSV5), eutB (SAMN05216229_11786, A0A1I5XSZ3)
  ethanolamine = acetaldehyde + NH4(+) [RHEA:15313]
